A KEGG organism pathway
Organism: Arthrobacter citreus (Prokaryotes > Bacteria > Actinomycetota > Arthrobacter)
Genes are placed on KEGG's reference pathway by orthology. The organism may not use every step.

[Reaction sequence 1]
(1) Acetyl-CoA + Oxaloacetate <=> Citrate. Citrate + CoA <=> Acetyl-CoA + H2O + Oxaloacetate (R00351, EC 2.3.3.1, 2.3.3.5). Catalysed by citrate synthase: citZ (HPK19_22795).
(2) Citrate <=> cis-Aconitate. Citrate <=> cis-Aconitate + H2O (R01325, EC 4.2.1.3). Catalysed by aconitate hydratase: acnA (HPK19_07375).
(3) cis-Aconitate <=> Isocitrate. Isocitrate <=> cis-Aconitate + H2O (R01900, EC 4.2.1.3). Catalysed by aconitate hydratase: acnA.
(4) Isocitrate => Glyoxylate. Isocitrate <=> Succinate + Glyoxylate (R00479, EC 4.1.3.1). Catalysed by isocitrate/methylisocitrate lyase: aceA (HPK19_12285).
(5) Acetyl-CoA + Glyoxylate <=> (S)-Malate. (S)-Malate + CoA <=> Acetyl-CoA + H2O + Glyoxylate (R00472, EC 2.3.3.9). Catalysed by malate synthase: aceB (HPK19_12290).
(6) (S)-Malate <=> Oxaloacetate. (S)-Malate + NAD+ <=> Oxaloacetate + NADH + H+ (R00342, EC 1.1.1.37). Catalysed by malate dehydrogenase: mdh (HPK19_22805).

[Reaction sequence 2]
(1) Propanoyl-CoA => (S)-Methylmalonyl-CoA. ATP + Propanoyl-CoA + HCO3- <=> ADP + Orthophosphate + (S)-Methylmalonyl-CoA (R01859, EC 6.4.1.3). Catalysed by propionyl-CoA carboxylase beta subunit: HPK19_01835, HPK19_05230.
(2) (S)-Methylmalonyl-CoA => (R)-Methylmalonyl-CoA. (R)-Methylmalonyl-CoA <=> (S)-Methylmalonyl-CoA (R02765, EC 5.1.99.1). Catalysed by methylmalonyl-CoA/ethylmalonyl-CoA epimerase: mce (HPK19_01830), mce (HPK19_05225).
(3) (R)-Methylmalonyl-CoA <=> Succinyl-CoA (R00833, EC 5.4.99.2). Catalysed by methylmalonyl-CoA mutase: HPK19_05210, scpA (HPK19_05215).

[Further reactions]
* Acetyl-CoA => Acetoacetyl-CoA. 2 Acetyl-CoA <=> CoA + Acetoacetyl-CoA (R00238, EC 2.3.1.9). Catalysed by acetyl-CoA C-acetyltransferase: HPK19_05995, HPK19_11620, HPK19_12510, HPK19_17140.
* Acetoacetyl-CoA => (R)-3-Hydroxybutanoyl-CoA. (R)-3-Hydroxybutanoyl-CoA + NADP+ <=> Acetoacetyl-CoA + NADPH + H+ (R01977, EC 1.1.1.36). Catalysed by acetoacetyl-CoA reductase: HPK19_10710.
* (R)-3-Hydroxybutanoyl-CoA => Crotonoyl-CoA. (R)-3-Hydroxybutanoyl-CoA <=> Crotonoyl-CoA + H2O (R03027, EC 4.2.1.55). Catalysed by 3-hydroxybutyryl-CoA dehydratase: HPK19_08915, HPK19_10730.
* (2S)-Ethylmalonyl-CoA <=> (2R)-Ethylmalonyl-CoA (R09979, EC 5.1.99.1). Catalysed by methylmalonyl-CoA/ethylmalonyl-CoA epimerase: mce.
* 2-Phosphoglycolate => Glycolate. 2-Phosphoglycolate + H2O <=> Glycolate + Orthophosphate (R01334, EC 3.1.3.18). Catalysed by phosphoglycolate phosphatase: HPK19_03955, HPK19_03965, HPK19_16625.
* Glycolate + Oxygen <=> Glyoxylate + Hydrogen peroxide (R00475, EC 1.1.3.15). Catalysed by glycolate dehydrogenase FAD-linked subunit: glcD (HPK19_21310); glycolate dehydrogenase iron-sulfur subunit: HPK19_21305.
* Hydrogen peroxide => Oxygen. 2 Hydrogen peroxide <=> Oxygen + 2 H2O (R00009, EC 1.11.1.6). Catalysed by catalase: HPK19_13030, HPK19_16435.
* Glyoxylate + L-Glutamate => 2-Oxoglutarate + Glycine. Glycine + 2-Oxoglutarate <=> Glyoxylate + L-Glutamate (R00372, EC 2.6.1.-). Catalysed by 2-aminoadipate transaminase: HPK19_05775.
* Glyoxylate => Glycine. L-Alanine + Glyoxylate <=> Pyruvate + Glycine (R00369, EC 2.6.1.-). Catalysed by 2-aminoadipate transaminase: HPK19_05775.
* Glycine => L-Serine. 5,10-Methylenetetrahydrofolate + Glycine + H2O <=> Tetrahydrofolate + L-Serine (R00945, EC 2.1.2.1). Catalysed by glycine hydroxymethyltransferase: HPK19_17020.
* Glycine => Ammonia. Glycine + Tetrahydrofolate + NAD+ <=> 5,10-Methylenetetrahydrofolate + Ammonia + CO2 + NADH + H+ (R01221, EC 1.4.1.27). Catalysed by glycine cleavage system P protein (glycine dehydrogenase) subunit 1: gcvPA (HPK19_01425); glycine cleavage system P protein (glycine dehydrogenase) subunit 2: gcvPB (HPK19_01430); dihydrolipoyl dehydrogenase: lpdA (HPK19_01740), lpdA (HPK19_10340); glycine cleavage system T protein (aminomethyltransferase): gcvT (HPK19_01420); glycine cleavage system H protein: gcvH (HPK19_15255).
* Formate <=> CO2. Formate + NAD+ <=> H+ + CO2 + NADH (R00519, EC 1.17.1.9). Catalysed by formate dehydrogenase major subunit: fdhF (HPK19_00670).
* Glycolate => Glyoxylate. Glycolate + Acceptor <=> Glyoxylate + Reduced acceptor (R00476, EC 1.1.99.14). Catalysed by glycolate dehydrogenase FAD-linked subunit: glcD; glycolate dehydrogenase iron-sulfur subunit: HPK19_21305.
* L-Glutamate => L-Glutamine. ATP + L-Glutamate + Ammonia <=> ADP + Orthophosphate + L-Glutamine (R00253, EC 6.3.1.2). Catalysed by glutamine synthetase: glnA (HPK19_08150), HPK19_08155, HPK19_24720.
* D-Glycerate => 2-Phospho-D-glycerate. D-Glycerate + ATP <=> 2-Phospho-D-glycerate + ADP (R08572, EC 2.7.1.165). Catalysed by glycerate 2-kinase: HPK19_14370.
* Acetate => Acetyl-CoA. ATP + Acetate + CoA <=> AMP + Diphosphate + Acetyl-CoA (R00235, EC 6.2.1.1). Catalysed by acetyl-CoA synthetase: acsA (HPK19_22545), HPK19_22625.
* 4-Hydroxy-2-oxoglutarate <=> Pyruvate + Glyoxylate (R00470, EC 4.1.3.42). Catalysed by 2-dehydro-3-deoxyphosphogluconate aldolase / (4S)-4-hydroxy-2-oxoglutarate aldolase: HPK19_00530.
* N-Formylderivatives => Formate. L-Formylkynurenine + H2O <=> Formate + L-Kynurenine (R01959, EC 3.5.1.9). Catalysed by arylformamidase: kynB (HPK19_15325).
* meso-Tartaric acid <=> 2-Hydroxy-3-oxosuccinate. meso-Tartaric acid + NAD+ <=> 2-Hydroxy-3-oxosuccinate + NADH + H+ (R02545, EC 1.1.1.93). Catalysed by tartrate dehydrogenase/decarboxylase / D-malate dehydrogenase: HPK19_13175.
* (R,R)-Tartaric acid <=> 2-Hydroxy-3-oxosuccinate. (R,R)-Tartaric acid + NAD+ <=> 2-Hydroxy-3-oxosuccinate + NADH + H+ (R06180, EC 1.1.1.93). Catalysed by tartrate dehydrogenase/decarboxylase / D-malate dehydrogenase: HPK19_13175.

This pathway is Glyoxylate and dicarboxylate metabolism - Arthrobacter citreus.
KEGG pathway acit00630
Class: Metabolism > Carbohydrate metabolism

[Modules complete in this genome]
* Glyoxylate cycle (M00012)
* Glycine cleavage system (M00621)
